Glycosphingolipid biosynthesis - ganglio series - Crotalus tigris (Tiger rattlesnake)
KEGG pathway ctig00604
Organism: Crotalus tigris (Tiger rattlesnake) (Eukaryotes > Animals > Reptiles > Squamata)
Derived from the reference map by orthology, which does not show that the pathway is active here.
Class: Metabolism > Glycan biosynthesis and metabolism

[Glycosphingolipid biosynthesis, ganglio series, LacCer => GT3 (module M00069, complete in this genome)]
1. Lactosylceramide => GM3. CMP-N-acetylneuraminate + Lactosylceramide <=> CMP + GM3 (R05937, EC 2.4.3.9). Catalysed by lactosylceramide alpha-2,3-sialyltransferase (sialyltransferase 9): ST3GAL5 (120318725).
2. GM3 => GD3. CMP-N-acetylneuraminate + GM3 <=> CMP + GD3 (R05940, EC 2.4.3.8). Catalysed by alpha-N-acetylneuraminate alpha-2,8-sialyltransferase (sialyltransferase 8A): ST8SIA1 (120309794).
3. GD3 => GT3. CMP-N-acetylneuraminate + GD3 <=> CMP + GT3 (R05947, EC 2.4.3.8). Catalysed by alpha-N-acetyl-neuraminate alpha-2,8-sialyltransferase (sialyltransferase 8E): ST8SIA5 (120299944); alpha-N-acetylneuraminate alpha-2,8-sialyltransferase (sialyltransferase 8A): ST8SIA1.

[Further reactions]
* Lactosylceramide => GA2. UDP-N-acetyl-D-galactosamine + Lactosylceramide <=> UDP + GA2 (R05938, EC 2.4.1.92). Catalysed by (N-Acetylneuraminyl)-galactosylglucosylceramide N-acetylgalactosaminyltransferase: B4GALNT1 (120303310).
* GA2 => Asialo-GM1. UDP-D-galactose + GA2 <=> UDP + Asialo-GM1 (R05956, EC 2.4.1.62). Catalysed by ganglioside galactosyltransferase: 120318402, 120318403.
* Asialo-GM1 => GM1b. CMP-N-acetylneuraminate + Asialo-GM1 <=> CMP + GM1b (R05957, EC 2.4.3.2). Catalysed by beta-galactoside alpha-2,3-sialyltransferase (sialyltransferase 4A): ST3GAL1 (120311229); beta-galactoside alpha-2,3-sialyltransferase (sialyltransferase 4B): ST3GAL2 (120312621).
* GM1b => GD1c. CMP-N-acetylneuraminate + GM1b <=> CMP + GD1c (R05958). Catalysed by alpha-N-acetyl-neuraminate alpha-2,8-sialyltransferase (sialyltransferase 8E): ST8SIA5.
* GM1b => GD1a. CMP-N-acetylneuraminate + GM1b <=> CMP + GD1a (R05959, EC 2.4.3.7). Catalysed by N-acetylgalactosaminide alpha-2,6-sialyltransferase (sialyltransferase 7C): ST6GALNAC3 (120300756); N-acetylgalactosaminide alpha-2,6-sialyltransferase (sialyltransferase 7D): ST6GALNAC4 (120298131); N-acetylgalactosaminide alpha-2,6-sialyltransferase (sialyltransferase 7E): ST6GALNAC5 (120314044); N-acetylgalactosaminide alpha-2,6-sialyltransferase (sialyltransferase 7F): ST6GALNAC6 (120298117).
* GM3 => GM2. UDP-N-acetyl-D-galactosamine + GM3 <=> UDP + GM2 (R05939, EC 2.4.1.92). Catalysed by (N-Acetylneuraminyl)-galactosylglucosylceramide N-acetylgalactosaminyltransferase: B4GALNT1.
* GM2 => GM1. UDP-D-galactose + GM2 <=> UDP + GM1 (R05941, EC 2.4.1.62). Catalysed by ganglioside galactosyltransferase: 120318402, 120318403.
* GM1 => GD1a. CMP-N-acetylneuraminate + GM1 <=> CMP + GD1a (R05942, EC 2.4.3.2). Catalysed by beta-galactoside alpha-2,3-sialyltransferase (sialyltransferase 4A): ST3GAL1; beta-galactoside alpha-2,3-sialyltransferase (sialyltransferase 4B): ST3GAL2.
* GD1a => GT1a. CMP-N-acetylneuraminate + GD1a <=> CMP + GT1a (R05943, EC 2.4.3.-). Catalysed by alpha-N-acetyl-neuraminate alpha-2,8-sialyltransferase (sialyltransferase 8E): ST8SIA5.
* GD1a => GT1aalpha. CMP-N-acetylneuraminate + GD1a <=> CMP + GT1aalpha (R05945). Catalysed by N-acetylgalactosaminide alpha-2,6-sialyltransferase (sialyltransferase 7F): ST6GALNAC6.
* GM1 => GM2. GM1 + H2O <=> GM2 + D-Galactose (R06010, EC 3.2.1.23). Catalysed by beta-galactosidase: GLB1 (120305295).
* GM2 => GM3. GM2 + H2O <=> GM3 + N-Acetyl-D-galactosamine (R06004, EC 3.2.1.52). Catalysed by hexosaminidase: 120304722, HEXA (120306352), HEXB (120317413).
* GD3 => GD2. UDP-N-acetyl-D-galactosamine + GD3 <=> UDP + GD2 (R05946, EC 2.4.1.92). Catalysed by (N-Acetylneuraminyl)-galactosylglucosylceramide N-acetylgalactosaminyltransferase: B4GALNT1.
* GD2 => GD1b. UDP-D-galactose + GD2 <=> UDP + GD1b (R05948, EC 2.4.1.62). Catalysed by ganglioside galactosyltransferase: 120318402, 120318403.
* GD1b => GT1b. CMP-N-acetylneuraminate + GD1b <=> CMP + GT1b (R05949, EC 2.4.3.2). Catalysed by beta-galactoside alpha-2,3-sialyltransferase (sialyltransferase 4A): ST3GAL1; beta-galactoside alpha-2,3-sialyltransferase (sialyltransferase 4B): ST3GAL2.
* GT1b => GQ1b. CMP-N-acetylneuraminate + GT1b <=> CMP + GQ1b (R05950, EC 2.4.99.-). Catalysed by alpha-N-acetyl-neuraminate alpha-2,8-sialyltransferase (sialyltransferase 8E): ST8SIA5.
* GT1b => GQ1balpha. CMP-N-acetylneuraminate + GT1b <=> CMP + GQ1balpha (R05951). Catalysed by N-acetylgalactosaminide alpha-2,6-sialyltransferase (sialyltransferase 7F): ST6GALNAC6.
* GT3 => GT2. UDP-N-acetyl-D-galactosamine + GT3 <=> UDP + GT2 (R05952, EC 2.4.1.92). Catalysed by (N-Acetylneuraminyl)-galactosylglucosylceramide N-acetylgalactosaminyltransferase: B4GALNT1.
* GT2 => GT1c. UDP-D-galactose + GT2 <=> UDP + GT1c (R05953, EC 2.4.1.62). Catalysed by ganglioside galactosyltransferase: 120318402, 120318403.

[Other genes on the map]
* SLC33A1 (120302385): MFS transporter, PAT family, solute carrier family 33 (acetyl-CoA transportor), member 1 [K03372; EC 2.3.1.-]

[Modules complete in this genome]
* Glycosphingolipid biosynthesis, ganglio series, LacCer => GT3 (M00069)
